Organism: Allochromatium warmingii. Proteins placed by automatic annotation (unreviewed entries).

Sub-pathway: malonyl-CoA from acetyl-CoA
Step 1 of 1: biotin carboxylase (EC 6.3.4.14). Genes: SAMN05421644_1195 (A0A1H3FIJ3), SAMN05421644_1484 (A0A1H3IV67)
  N(6)-biotinyl-L-lysyl-[protein] + hydrogencarbonate + ATP = N(6)-carboxybiotinyl-L-lysyl-[protein] + ADP + phosphate + H(+) [RHEA:13501]
Step 1 of 1: acetyl-CoA carboxytransferase (EC 2.1.3.15). Genes: accA (SAMN05421644_14216, A0A1H3ICL7), accD (SAMN05421644_14511, A0A1H3ILB7)
  N(6)-carboxybiotinyl-L-lysyl-[protein] + acetyl-CoA = N(6)-biotinyl-L-lysyl-[protein] + malonyl-CoA [RHEA:54728]

Pathway: malonyl-CoA biosynthesis (lipid metabolism) in Allochromatium warmingii.
